# Lipid metabolism > fatty acid biosynthesis > citrate shuttle > ATP-dependent citrate lyase heterodimer > alpha chain

Organism: Saccharum spontaneum
Source: MapMan bin assignment (PLAZA 5.0)

Genes assigned to this bin (10):
- Sspon.06G0018800-2B
- Sspon.06G0018800-1T
- Sspon.02G0028800-1P
- Sspon.06G0018800-1A
- Sspon.02G0028800-3C
- Sspon.06G0018800-4D
- Sspon.02G0028800-2B
- Sspon.02G0028800-1A
- Sspon.02G0028800-2P
- Sspon.06G0018800-3C

Identifier: 5.1.1.2.1
Parent bin: Lipid metabolism > fatty acid biosynthesis > citrate shuttle > ATP-dependent citrate lyase heterodimer
